Organism: Solanum tuberosum
Source: MapMan bin assignment (PLAZA 5.0)

Genes assigned to this bin (1):
- LOC102604136 (RNA polymerase II C-terminal domain phosphatase-like 3)

MapMan bin: Protein modification > phosphorylation > protein aspartate phosphatase superfamily > FCP phosphatase families > subcluster H/CPL3-4 phosphatase
Identifier: 18.4.26.1.6
Parent bin: Protein modification > phosphorylation > protein aspartate phosphatase superfamily > FCP phosphatase families
